One subsystem of EMBL GEMs Glutamicibacter arilaitensis Re117, a genome-scale metabolic model of Glutamicibacter arilaitensis Re117: 8 reactions and 9 genes.
The model file names no subsystems; reactions are grouped by the subsystem or pathway that their identifiers have in BiGG, VMH, KEGG or MetaCyc, so a group may be only a fragment of its pathway.

- D-Glucose 6-phosphate + Nicotinamide adenine dinucleotide phosphate <=> 6-phospho-D-glucono-1,5-lactone + H+ + Nicotinamide adenine dinucleotide phosphate - reduced in the cytosol. Glucose 6-phosphate dehydrogenase (EC 1.1.1.49), encoded by zwf [WP_013349236_1].
- 6-phospho-D-glucono-1,5-lactone + H2O => 6-Phospho-D-gluconate + H+ in the cytosol. 6-phosphogluconolactonase (EC 3.1.1.31), encoded by pgl [WP_013349238_1].
- 6-Phospho-D-gluconate + Nicotinamide adenine dinucleotide phosphate => CO2 + Nicotinamide adenine dinucleotide phosphate - reduced + D-Ribulose 5-phosphate in the cytosol. Phosphogluconate dehydrogenase (EC 1.1.1.44), encoded by gndA [WP_013348906_1].
- D-Ribulose 5-phosphate <=> D-Xylulose 5-phosphate in the cytosol. Ribulose 5-phosphate 3-epimerase (EC 5.1.3.1), encoded by rpe [WP_013349310_1].
- Alpha-D-Ribose 5-phosphate + D-Xylulose 5-phosphate <=> Glyceraldehyde 3-phosphate + Sedoheptulose 7-phosphate in the cytosol. Transketolase (EC 2.2.1.1), encoded by tkt [WP_013349233_1] or (AARI_RS16900 [WP_013350457_1] and AARI_RS16905 [WP_013350458_1]).
- Glyceraldehyde 3-phosphate + Sedoheptulose 7-phosphate <=> D-Erythrose 4-phosphate + D-Fructose 6-phosphate in the cytosol. Transaldolase (EC 2.2.1.2), encoded by tal [WP_013349234_1].
- D-Erythrose 4-phosphate + D-Xylulose 5-phosphate <=> D-Fructose 6-phosphate + Glyceraldehyde 3-phosphate in the cytosol. Transketolase (EC 2.2.1.1), encoded by tkt [WP_013349233_1] or (AARI_RS16900 [WP_013350457_1] and AARI_RS16905 [WP_013350458_1]).
- Alpha-D-Ribose 5-phosphate <=> D-Ribulose 5-phosphate in the cytosol. Ribose-5-phosphate isomerase (EC 5.3.1.6), encoded by AARI_RS10120 [WP_013349200_1].

Genes: zwf, gndA, pgl, rpe, AARI_RS10120, tal, tkt, AARI_RS16900, AARI_RS16905

Subsystem: Pentose phosphate pathway